Gluconeogenesis in Luteimonas granuli

Class: Carbohydrate biosynthesis. Proteins placed by automatic annotation (unreviewed entries).

Member: phosphoenolpyruvate carboxykinase (GTP) (EC 4.1.1.32). Genes: pckG (FPZ22_04630, A0A518N2V4)
  oxaloacetate + GTP = phosphoenolpyruvate + GDP + CO2 [RHEA:10388]
Member: pyruvate, water dikinase (EC 2.7.9.2). Genes: ppsA (FPZ22_01125, A0A518N173)
  pyruvate + ATP + H2O = phosphoenolpyruvate + AMP + phosphate + 2 H(+) [RHEA:11364]
Member: glucose-6-phosphate isomerase (EC 5.3.1.9). Genes: pgi (FPZ22_02550, A0A518N1Y3)
  alpha-D-glucose 6-phosphate = beta-D-fructose 6-phosphate [RHEA:11816]
Member: triose-phosphate isomerase (EC 5.3.1.1). Genes: tpiA (FPZ22_12780, A0A518N6U7)
  D-glyceraldehyde 3-phosphate = dihydroxyacetone phosphate [RHEA:18585]
